Organism: Thermoactinomyces intermedius. Proteins placed by automatic annotation (unreviewed entries).

Sub-pathway: FAD from FMN
Step 1 of 1: FAD synthase (EC 2.7.7.2); riboflavin kinase (EC 2.7.1.26). Genes: I8U20_13770 (A0A8I1DDA5)
  FMN + ATP + H(+) = FAD + diphosphate [RHEA:17237]
  riboflavin + ATP = FMN + ADP + H(+) [RHEA:14357]

Pathway: FAD biosynthesis (cofactor biosynthesis) in Thermoactinomyces intermedius.
